Organism: Durio zibethinus
Source: MapMan bin assignment (PLAZA 5.0)

Genes assigned to this bin (2):
- Duzib093G1100
- Duzib106G0304

MapMan bin: Amino acid metabolism > degradation > threonine > threonine dehydratase
Identifier: 4.2.5.2
Parent bin: Amino acid metabolism > degradation > threonine
